A KEGG organism pathway
Organism: Anoxybacteroides amylolyticum (Prokaryotes > Bacteria > Bacilli > Anoxybacteroides)
Genes are placed on KEGG's reference pathway by orthology. The organism may not use every step.

Reaction sequence 1
1. 5-Phospho-alpha-D-ribose 1-diphosphate + L-Glutamine => 5-Phosphoribosylamine. 5-Phosphoribosylamine + Diphosphate + L-Glutamate <=> L-Glutamine + 5-Phospho-alpha-D-ribose 1-diphosphate + H2O (R01072, EC 2.4.2.14). Catalysed by amidophosphoribosyltransferase: purF (GFC30_701).
2. 5-Phosphoribosylamine => 5'-Phosphoribosylglycinamide. ATP + 5-Phosphoribosylamine + Glycine <=> ADP + Orthophosphate + 5'-Phosphoribosylglycinamide (R04144, EC 6.3.4.13). Catalysed by phosphoribosylamine---glycine ligase: GFC30_706.
3. 5'-Phosphoribosylglycinamide => 5'-Phosphoribosyl-N-formylglycinamide. 10-Formyltetrahydrofolate + 5'-Phosphoribosylglycinamide <=> Tetrahydrofolate + 5'-Phosphoribosyl-N-formylglycinamide (R04325, EC 2.1.2.2). Catalysed by phosphoribosylglycinamide formyltransferase 1: purN (GFC30_703).
4. 5'-Phosphoribosyl-N-formylglycinamide => 2-(Formamido)-N1-(5'-phosphoribosyl)acetamidine. ATP + 5'-Phosphoribosyl-N-formylglycinamide + L-Glutamine + H2O <=> ADP + Orthophosphate + 2-(Formamido)-N1-(5'-phosphoribosyl)acetamidine + L-Glutamate (R04463, EC 6.3.5.3). Catalysed by phosphoribosylformylglycinamidine synthase subunit PurS: purS (GFC30_698); phosphoribosylformylglycinamidine synthase subunit PurQ / glutaminase: purQ (GFC30_699); phosphoribosylformylglycinamidine synthase subunit PurL: purL (GFC30_700).
5. 2-(Formamido)-N1-(5'-phosphoribosyl)acetamidine => Aminoimidazole ribotide. ATP + 2-(Formamido)-N1-(5'-phosphoribosyl)acetamidine <=> ADP + Orthophosphate + Aminoimidazole ribotide (R04208, EC 6.3.3.1). Catalysed by phosphoribosylformylglycinamidine cyclo-ligase: purM (GFC30_702).
6. Aminoimidazole ribotide => 5-Carboxyamino-1-(5-phospho-D-ribosyl)imidazole. ATP + Aminoimidazole ribotide + HCO3- <=> ADP + Orthophosphate + 5-Carboxyamino-1-(5-phospho-D-ribosyl)imidazole (R07404, EC 6.3.4.18). Catalysed by 5-(carboxyamino)imidazole ribonucleotide synthase: purK (GFC30_695).
7. 5-Carboxyamino-1-(5-phospho-D-ribosyl)imidazole <=> 1-(5-Phospho-D-ribosyl)-5-amino-4-imidazolecarboxylate (R07405, EC 5.4.99.18). Catalysed by 5-(carboxyamino)imidazole ribonucleotide mutase: purE (GFC30_694).
8. 1-(5-Phospho-D-ribosyl)-5-amino-4-imidazolecarboxylate <=> 1-(5'-Phosphoribosyl)-5-amino-4-(N-succinocarboxamide)-imidazole. ATP + 1-(5-Phospho-D-ribosyl)-5-amino-4-imidazolecarboxylate + L-Aspartate <=> ADP + Orthophosphate + 1-(5'-Phosphoribosyl)-5-amino-4-(N-succinocarboxamide)-imidazole (R04591, EC 6.3.2.6). Catalysed by phosphoribosylaminoimidazole-succinocarboxamide synthase: purC (GFC30_697).
9. 1-(5'-Phosphoribosyl)-5-amino-4-(N-succinocarboxamide)-imidazole <=> 1-(5'-Phosphoribosyl)-5-amino-4-imidazolecarboxamide. 1-(5'-Phosphoribosyl)-5-amino-4-(N-succinocarboxamide)-imidazole <=> Fumarate + 1-(5'-Phosphoribosyl)-5-amino-4-imidazolecarboxamide (R04559, EC 4.3.2.2). Catalysed by adenylosuccinate lyase: purB (GFC30_696).
10. 1-(5'-Phosphoribosyl)-5-amino-4-imidazolecarboxamide => 1-(5'-Phosphoribosyl)-5-formamido-4-imidazolecarboxamide. 10-Formyltetrahydrofolate + 1-(5'-Phosphoribosyl)-5-amino-4-imidazolecarboxamide <=> Tetrahydrofolate + 1-(5'-Phosphoribosyl)-5-formamido-4-imidazolecarboxamide (R04560, EC 2.1.2.3). Catalysed by phosphoribosylaminoimidazolecarboxamide formyltransferase / IMP cyclohydrolase: purH (GFC30_704).
11. 1-(5'-Phosphoribosyl)-5-formamido-4-imidazolecarboxamide <=> IMP. IMP + H2O <=> 1-(5'-Phosphoribosyl)-5-formamido-4-imidazolecarboxamide (R01127, EC 3.5.4.10). Catalysed by phosphoribosylaminoimidazolecarboxamide formyltransferase / IMP cyclohydrolase: purH.

Reaction sequence 2
1. IMP => Xanthosine 5'-phosphate. IMP + NAD+ + H2O <=> Xanthosine 5'-phosphate + NADH + H+ (R01130, EC 1.1.1.205). Catalysed by IMP dehydrogenase: guaB (GFC30_190).
2. Xanthosine 5'-phosphate => GMP. ATP + Xanthosine 5'-phosphate + Ammonia <=> AMP + Diphosphate + GMP (R01230, EC 6.3.5.2). Catalysed by GMP synthase (glutamine-hydrolysing): guaA (GFC30_6). Alternatively: ATP + Xanthosine 5'-phosphate + L-Glutamine + H2O <=> AMP + Diphosphate + GMP + L-Glutamate (R01231, EC 6.3.5.2). Catalysed by GMP synthase (glutamine-hydrolysing): guaA.
3. GMP <=> GDP. ATP + GMP <=> ADP + GDP (R00332, EC 2.7.4.8). Catalysed by guanylate kinase: gmk (GFC30_1461).
4. GDP <=> GTP. ATP + GDP <=> ADP + GTP (R00330, EC 2.7.4.6). Catalysed by nucleoside-diphosphate kinase: GFC30_2408.

Reaction sequence 3
1. IMP => N6-(1,2-Dicarboxyethyl)-AMP. GTP + IMP + L-Aspartate <=> GDP + Orthophosphate + N6-(1,2-Dicarboxyethyl)-AMP (R01135, EC 6.3.4.4). Catalysed by adenylosuccinate synthase: purA (GFC30_229).
2. N6-(1,2-Dicarboxyethyl)-AMP => AMP. N6-(1,2-Dicarboxyethyl)-AMP <=> Fumarate + AMP (R01083, EC 4.3.2.2). Catalysed by adenylosuccinate lyase: purB.
3. AMP <=> ADP. ATP + AMP <=> 2 ADP (R00127, EC 2.7.4.3). Catalysed by adenylate kinase: adk (GFC30_55).
4. ADP <=> ATP. ATP + NDP <=> ADP + Nucleoside triphosphate (R00331, EC 2.7.4.6). Catalysed by nucleoside-diphosphate kinase: GFC30_2408.

Reaction sequence 4
1. ADP => dADP. dADP + Thioredoxin disulfide + H2O <=> Thioredoxin + ADP (R02017, EC 1.17.4.1). Catalysed by ribonucleoside-diphosphate reductase alpha chain: GFC30_1207, GFC30_2610; ribonucleoside-diphosphate reductase beta chain: nrdB (GFC30_1208).
2. dADP <=> dATP. ATP + dADP <=> ADP + dATP (R01137, EC 2.7.4.6). Catalysed by nucleoside-diphosphate kinase: GFC30_2408.
3. New starting compound: GDP => dGDP. dGDP + Thioredoxin disulfide + H2O <=> GDP + Thioredoxin (R02019, EC 1.17.4.1). Catalysed by ribonucleoside-diphosphate reductase alpha chain: GFC30_1207, GFC30_2610; ribonucleoside-diphosphate reductase beta chain: nrdB.
4. dGDP <=> dGTP. ATP + dGDP <=> ADP + dGTP (R01857, EC 2.7.4.6). Catalysed by nucleoside-diphosphate kinase: GFC30_2408.
5. New starting compound: CDP => dCDP. dCDP + Thioredoxin disulfide + H2O <=> Thioredoxin + CDP (R02024, EC 1.17.4.1). Catalysed by ribonucleoside-diphosphate reductase alpha chain: GFC30_1207, GFC30_2610; ribonucleoside-diphosphate reductase beta chain: nrdB.
6. dCDP => dCTP. ATP + dCDP <=> ADP + dCTP (R02326, EC 2.7.4.6). Catalysed by nucleoside-diphosphate kinase: GFC30_2408.
7. New starting compound: UDP => dUDP. dUDP + Thioredoxin disulfide + H2O <=> Thioredoxin + UDP (R02018, EC 1.17.4.1). Catalysed by ribonucleoside-diphosphate reductase alpha chain: GFC30_1207, GFC30_2610; ribonucleoside-diphosphate reductase beta chain: nrdB.
8. dUDP => dUTP. ATP + dUDP <=> ADP + dUTP (R02331, EC 2.7.4.6). Catalysed by nucleoside-diphosphate kinase: GFC30_2408.

Further reactions
* Adenosine => Inosine. Adenosine + H2O <=> Inosine + Ammonia (R01560, EC 3.5.4.4). Catalysed by purine-nucleoside/S-methyl-5'-thioadenosine phosphorylase / adenosine deaminase: GFC30_1432.
* Inosine <=> Hypoxanthine. Inosine + Orthophosphate <=> Hypoxanthine + alpha-D-Ribose 1-phosphate (R01863, EC 2.4.2.1). Catalysed by purine-nucleoside phosphorylase: GFC30_2510; purine-nucleoside phosphorylase: deoD (GFC30_1874); purine-nucleoside/S-methyl-5'-thioadenosine phosphorylase / adenosine deaminase: GFC30_1432.
* Guanosine <=> Guanine. Guanosine + Orthophosphate <=> Guanine + alpha-D-Ribose 1-phosphate (R02147, EC 2.4.2.1). Catalysed by purine-nucleoside phosphorylase: GFC30_2510; purine-nucleoside phosphorylase: deoD; purine-nucleoside/S-methyl-5'-thioadenosine phosphorylase / adenosine deaminase: GFC30_1432.
* D-Ribose 5-phosphate => 5-Phospho-alpha-D-ribose 1-diphosphate. ATP + D-Ribose 5-phosphate <=> AMP + 5-Phospho-alpha-D-ribose 1-diphosphate (R01049, EC 2.7.6.1). Catalysed by ribose-phosphate pyrophosphokinase: prs (GFC30_143).
* 1-(5'-Phosphoribosyl)-5-amino-4-imidazolecarboxamide <=> 5-Amino-4-imidazolecarboxyamide. 1-(5'-Phosphoribosyl)-5-amino-4-imidazolecarboxamide + Diphosphate <=> 5-Amino-4-imidazolecarboxyamide + 5-Phospho-alpha-D-ribose 1-diphosphate (R04378, EC 2.4.2.7). Catalysed by adenine phosphoribosyltransferase: apt (GFC30_2833).
* Adenine => Hypoxanthine. Adenine + H2O <=> Hypoxanthine + Ammonia (R01244, EC 3.5.4.2). Catalysed by adenine deaminase: GFC30_708, ade (GFC30_719).
* Hypoxanthine => IMP. IMP + Diphosphate <=> Hypoxanthine + 5-Phospho-alpha-D-ribose 1-diphosphate (R01132, EC 2.4.2.8). Catalysed by hypoxanthine phosphoribosyltransferase: hpt (GFC30_123).
* Adenine <=> Deoxyadenosine. Deoxyadenosine + Orthophosphate <=> Adenine + 2-Deoxy-D-ribose 1-phosphate (R02557, EC 2.4.2.1). Catalysed by purine-nucleoside phosphorylase: GFC30_2510; purine-nucleoside phosphorylase: deoD.
* Deoxyadenosine => dAMP. ATP + Deoxyadenosine <=> ADP + dAMP (R02089, EC 2.7.1.76). Catalysed by deoxyadenosine/deoxycytidine kinase: GFC30_183.
* dAMP <=> dADP. ATP + dAMP <=> ADP + dADP (R01547, EC 2.7.4.3). Catalysed by adenylate kinase: adk.
* Deoxyinosine <=> Hypoxanthine. Deoxyinosine + Orthophosphate <=> Hypoxanthine + 2-Deoxy-D-ribose 1-phosphate (R02748, EC 2.4.2.1). Catalysed by purine-nucleoside phosphorylase: GFC30_2510; purine-nucleoside phosphorylase: deoD.
* AMP <=> Adenine. AMP + Diphosphate <=> Adenine + 5-Phospho-alpha-D-ribose 1-diphosphate (R00190, EC 2.4.2.7). Catalysed by adenine phosphoribosyltransferase: apt.
* Adenosine <=> Adenine. Adenosine + Orthophosphate <=> Adenine + alpha-D-Ribose 1-phosphate (R01561, EC 2.4.2.1). Catalysed by purine-nucleoside phosphorylase: GFC30_2510; purine-nucleoside phosphorylase: deoD; purine-nucleoside/S-methyl-5'-thioadenosine phosphorylase / adenosine deaminase: GFC30_1432.
* Xanthine => Xanthosine 5'-phosphate. Xanthosine 5'-phosphate + Diphosphate <=> Xanthine + 5-Phospho-alpha-D-ribose 1-diphosphate (R02142, EC 2.4.2.8). Catalysed by hypoxanthine phosphoribosyltransferase: hpt.
* Xanthosine <=> Xanthine. Xanthosine + Orthophosphate <=> Xanthine + alpha-D-Ribose 1-phosphate (R02297, EC 2.4.2.1). Catalysed by purine-nucleoside phosphorylase: GFC30_2510; purine-nucleoside phosphorylase: deoD.
* Urea => HCO3- + Ammonia. Urea + 2 H2O <=> HCO3- + 2 Ammonia (R13420, EC 3.5.1.5). Catalysed by urease subunit alpha: ureC (GFC30_1684); urease subunit beta: ureB (GFC30_1683); urease subunit gamma: ureA (GFC30_1682).
* Guanine => GMP. GMP + Diphosphate <=> Guanine + 5-Phospho-alpha-D-ribose 1-diphosphate (R01229, EC 2.4.2.8). Catalysed by hypoxanthine phosphoribosyltransferase: hpt.
* dGTP => dGMP. dGTP + H2O <=> dGMP + Diphosphate (R01855, EC 3.6.1.-). Catalysed by XTP/dITP diphosphohydrolase: rdgB (GFC30_2930).
* Deoxyguanosine <=> dGMP. ATP + Deoxyguanosine <=> ADP + dGMP (R01967, EC 2.7.1.113). Catalysed by deoxyguanosine kinase: GFC30_182.
* dGMP <=> dGDP. ATP + dGMP <=> ADP + dGDP (R02090, EC 2.7.4.8). Catalysed by guanylate kinase: gmk.
* N6-Succino-2-amino-2'-deoxyadenylate => dZMP. N6-Succino-2-amino-2'-deoxyadenylate <=> dZMP + Fumarate (R12851, EC 4.3.2.2). Catalysed by adenylosuccinate lyase: purB.
* dZMP => dZDP. dZMP + ATP <=> dZDP + ADP (R12852, EC 2.7.4.8). Catalysed by guanylate kinase: gmk.
* dZDP => dZTP. dZDP + ATP <=> dZTP + ADP (R12853, EC 2.7.4.6). Catalysed by nucleoside-diphosphate kinase: GFC30_2408.
* Deoxyguanosine <=> Guanine. Deoxyguanosine + Orthophosphate <=> Guanine + 2-Deoxy-D-ribose 1-phosphate (R01969, EC 2.4.2.1). Catalysed by purine-nucleoside phosphorylase: GFC30_2510; purine-nucleoside phosphorylase: deoD.
* dGTP => Deoxyguanosine. dGTP + H2O <=> Deoxyguanosine + Triphosphate (R01856, EC 3.1.5.1). Catalysed by dGTPase: dgt (GFC30_755).
* GTP => Guanosine 3'-diphosphate 5'-triphosphate. ATP + GTP <=> AMP + Guanosine 3'-diphosphate 5'-triphosphate (R00429, EC 2.7.6.5). Catalysed by GTP diphosphokinase / guanosine-3',5'-bis(diphosphate) 3'-diphosphatase: GFC30_2832; GTP pyrophosphokinase: GFC30_1165.
* Guanosine 3'-diphosphate 5'-triphosphate <=> Guanosine 3',5'-bis(diphosphate). Guanosine 3'-diphosphate 5'-triphosphate + H2O <=> Guanosine 3',5'-bis(diphosphate) + Orthophosphate (R03409, EC 3.6.1.11, 3.6.1.40). Catalysed by exopolyphosphatase / guanosine-5'-triphosphate,3'-diphosphate pyrophosphatase: GFC30_1335.
* Guanosine 3',5'-bis(diphosphate) <=> GDP. Guanosine 3',5'-bis(diphosphate) + H2O <=> GDP + Diphosphate (R00336, EC 3.1.7.2). Catalysed by GTP diphosphokinase / guanosine-3',5'-bis(diphosphate) 3'-diphosphatase: GFC30_2832.
* ITP => IDP. ITP + H2O <=> IDP + Orthophosphate (R00719, EC 3.6.1.73). Catalysed by inosine/xanthosine triphosphatase: GFC30_3114.
* IDP <=> ITP. ATP + IDP <=> ADP + ITP (R00722, EC 2.7.4.6). Catalysed by nucleoside-diphosphate kinase: GFC30_2408.
* ITP => IMP. ITP + H2O <=> IMP + Diphosphate (R00720, EC 3.6.1.66). Catalysed by XTP/dITP diphosphohydrolase: rdgB.
* ADP-ribose => D-Ribose 5-phosphate. ADP-ribose + H2O <=> AMP + D-Ribose 5-phosphate (R01054, EC 3.6.1.13, 3.6.1.-). Catalysed by ADP-ribose diphosphatase: nudF (GFC30_2517).
* alpha-D-Ribose 1-phosphate <=> D-Ribose 5-phosphate (R01057, EC 5.4.2.2, 5.4.2.7). Catalysed by phosphoglucomutase: pgcA (GFC30_955); phosphopentomutase: deoB (GFC30_2511).
* XTP => Xanthosine 5'-phosphate. XTP + H2O <=> Xanthosine 5'-phosphate + Diphosphate (R02720, EC 3.6.1.66). Catalysed by XTP/dITP diphosphohydrolase: rdgB.
* dIDP <=> dITP. ATP + dIDP <=> ADP + dITP (R03530, EC 2.7.4.6). Catalysed by nucleoside-diphosphate kinase: GFC30_2408.
* dITP => 2'-Deoxyinosine 5'-phosphate. dITP + H2O <=> 2'-Deoxyinosine 5'-phosphate + Diphosphate (R03531, EC 3.6.1.66). Catalysed by XTP/dITP diphosphohydrolase: rdgB.
* 2',3'-Cyclic AMP => 3'-AMP. 2',3'-Cyclic AMP + H2O <=> 3'-AMP (R03537, EC 3.1.4.16). Catalysed by 2',3'-cyclic-nucleotide 2'-phosphodiesterase: GFC30_1594.
* 2',3'-Cyclic GMP => Guanosine 3'-phosphate. 2',3'-Cyclic GMP + H2O <=> Guanosine 3'-phosphate (R05135, EC 3.1.4.16). Catalysed by 2',3'-cyclic-nucleotide 2'-phosphodiesterase: GFC30_1594.
* Sulfate => Adenylyl sulfate. ATP + Sulfate <=> Diphosphate + Adenylyl sulfate (R00529, EC 2.7.7.4). Catalysed by sulfate adenylyltransferase: sat (GFC30_831).
* Adenylyl sulfate => 3'-Phosphoadenylyl sulfate. ATP + Adenylyl sulfate <=> ADP + 3'-Phosphoadenylyl sulfate (R00509, EC 2.7.1.25). Catalysed by adenylylsulfate kinase: cysC (GFC30_830).

Compounds on the reference map, across all species
ATP; ADP; CO2; Ammonia; AMP; GDP; Glycine; DNA; GTP; RNA; Glyoxylate; 3'-Phosphoadenylyl sulfate; Adenosine 3',5'-bisphosphate; Sulfate; L-Glutamine; ITP; Urea; IDP; D-Ribose 5-phosphate; 5-Phospho-alpha-D-ribose 1-diphosphate; IMP; dATP; GMP; Adenine; Carbamoyl phosphate; dADP; Oxalate; Adenosine; Adenylyl sulfate; Guanine; Hypoxanthine; dGTP; HCO3-; Inosine; ADP-ribose; Deoxyguanosine; dAMP; dGDP; dGMP; Urate; Xanthine; Guanosine; Allantoate; Deoxyadenosine; 3',5'-Cyclic AMP; (S)-Ureidoglycolate; alpha-D-Ribose 1-phosphate; Xanthosine 5'-phosphate; XTP; Oxalureate; 3',5'-Cyclic GMP; Guanosine 3',5'-bis(diphosphate); P1,P4-Bis(5'-adenosyl)tetraphosphate; P1,P4-Bis(5'-guanosyl) tetraphosphate; dIDP; dITP; 3'-AMP; Oxamate; Xanthosine; (S)-Ureidoglycine; (R)(-)-Allantoin; (S)-Allantoin; 2',3'-Cyclic AMP; N-Formiminoglycine; 5-Phosphoribosylamine; Aminoimidazole ribotide; Adenosine tetraphosphate; Inosine 5'-tetraphosphate; N6-(1,2-Dicarboxyethyl)-AMP; 5'-Phosphoribosylglycinamide; 5-Amino-4-imidazolecarboxyamide; 5'-Phosphoribosyl-N-formylglycinamide; P1,P4-Bis(5'-xanthosyl) tetraphosphate; Guanosine 3'-diphosphate 5'-triphosphate; 2-(Formamido)-N1-(5'-phosphoribosyl)acetamidine; 1-(5'-Phosphoribosyl)-5-amino-4-imidazolecarboxamide; 1-(5'-Phosphoribosyl)-5-formamido-4-imidazolecarboxamide; 1-(5-Phospho-D-ribosyl)-5-amino-4-imidazolecarboxylate; 1-(5'-Phosphoribosyl)-5-amino-4-(N-succinocarboxamide)-imidazole; 5-Aminoimidazole; Deoxyinosine; Urate-3-ribonucleoside; 5-Ureido-4-imidazole carboxylate; 5-Amino-4-imidazole carboxylate; Acetyl adenylate; Guanosine 3'-phosphate; 2',3'-Cyclic GMP; Imidazolone; 2'-Deoxyinosine 5'-phosphate; P1,P3-Bis(5'-adenosyl) triphosphate; 5'-Benzoylphosphoadenosine; 5'-Butyrylphosphoinosine; 5-Hydroxyisourate; 5-Hydroxy-2-oxo-4-ureido-2,5-dihydro-1H-imidazole-5-carboxylate; 5-Carboxyamino-1-(5-phospho-D-ribosyl)imidazole; N6-Succino-2-amino-2'-deoxyadenylate; dZMP; dZDP; dZTP; 8-Hydroxyadenine; 2,8-Dihydroxyadenine

The pathway described above: Purine metabolism - Anoxybacteroides amylolyticum
KEGG pathway aamy00230
Class: Metabolism > Nucleotide metabolism

Modules complete in this genome
* De novo purine biosynthesis, PRPP + glutamine => IMP (M00048)
* Adenine ribonucleotide biosynthesis, IMP => ADP,ATP (M00049)
* Guanine ribonucleotide biosynthesis, IMP => GDP,GTP (M00050)
* Deoxyribonucleotide biosynthesis, ADP/GDP/CDP/UDP => dATP/dGTP/dCTP/dUTP (M00053)
* PRPP biosynthesis, ribose-5P => PRPP (M00005)

Related pathways
* Pentose phosphate pathway; Arginine biosynthesis; Alanine, aspartate and glutamate metabolism; Glycine, serine and threonine metabolism; Histidine metabolism; Glyoxylate and dicarboxylate metabolism; Thiamine metabolism; Riboflavin metabolism; Folate biosynthesis
